A KEGG organism pathway
Organism: Buchananella felis (Prokaryotes > Bacteria > Actinomycetota > Buchananella)
Derived from the reference map by orthology, which does not show that the pathway is active here.
Only part of this genome's gene assignments is listed here.

Genes:
  rnc (ABYF36_07675): ribonuclease III [K03685; EC 3.1.26.3]
  orn (ABYF36_07155): oligoribonuclease [K13288; EC 3.1.-.-]

The pathway described above: Ribosome biogenesis in eukaryotes - Buchananella felis
KEGG pathway bfy03008
Class: Genetic Information Processing > Translation
